A KEGG organism pathway
Organism: Candidatus Paraluminiphilus aquimaris (Prokaryotes > Bacteria > other Gammaproteobacteria > Paraluminiphilus)
Projected from a reference pathway through KEGG orthologs, so not all of it need apply to this organism.

[Reaction sequence 1]
1. Palmitoyl-CoA => trans-Hexadec-2-enoyl-CoA. Palmitoyl-CoA + FAD <=> trans-Hexadec-2-enoyl-CoA + FADH2 (R01279, EC 1.3.8.7, 1.3.8.8). Catalysed by acyl-CoA dehydrogenase: E0F26_00460, E0F26_04470, E0F26_05005, E0F26_07120, E0F26_08215, E0F26_08945; long-chain-acyl-CoA dehydrogenase: E0F26_10115, E0F26_10315.
2. trans-Hexadec-2-enoyl-CoA <=> (S)-3-Hydroxyhexadecanoyl-CoA. (S)-3-Hydroxyhexadecanoyl-CoA <=> trans-Hexadec-2-enoyl-CoA + H2O (R04738, EC 4.2.1.17). Catalysed by 3-hydroxyacyl-CoA dehydrogenase / enoyl-CoA hydratase / 3-hydroxybutyryl-CoA epimerase: E0F26_06935; enoyl-CoA hydratase: E0F26_05115.
3. (S)-3-Hydroxyhexadecanoyl-CoA <=> 3-Oxopalmitoyl-CoA. (S)-3-Hydroxyhexadecanoyl-CoA + NAD+ <=> 3-Oxopalmitoyl-CoA + NADH + H+ (R04737, EC 1.1.1.35). Catalysed by 3-hydroxyacyl-CoA dehydrogenase / enoyl-CoA hydratase / 3-hydroxybutyryl-CoA epimerase: E0F26_06935; 3-hydroxyacyl-CoA dehydrogenase: E0F26_10090.
4. 3-Oxopalmitoyl-CoA <=> Tetradecanoyl-CoA + Acetyl-CoA. Tetradecanoyl-CoA + Acetyl-CoA <=> CoA + 3-Oxopalmitoyl-CoA (R03991, EC 2.3.1.16). Catalysed by acetyl-CoA acyltransferase: E0F26_00445, E0F26_01265, E0F26_07525, E0F26_07560.
5. Tetradecanoyl-CoA => trans-Tetradec-2-enoyl-CoA. Tetradecanoyl-CoA + FAD <=> trans-Tetradec-2-enoyl-CoA + FADH2 (R03990, EC 1.3.8.7, 1.3.8.8). Catalysed by acyl-CoA dehydrogenase: E0F26_00460, E0F26_04470, E0F26_05005, E0F26_07120, E0F26_08215, E0F26_08945; long-chain-acyl-CoA dehydrogenase: E0F26_10115, E0F26_10315.
6. trans-Tetradec-2-enoyl-CoA <=> (S)-3-Hydroxytetradecanoyl-CoA. (S)-3-Hydroxytetradecanoyl-CoA <=> trans-Tetradec-2-enoyl-CoA + H2O (R04740, EC 4.2.1.17). Catalysed by 3-hydroxyacyl-CoA dehydrogenase / enoyl-CoA hydratase / 3-hydroxybutyryl-CoA epimerase: E0F26_06935; enoyl-CoA hydratase: E0F26_05115.
7. (S)-3-Hydroxytetradecanoyl-CoA <=> 3-Oxotetradecanoyl-CoA. (S)-3-Hydroxytetradecanoyl-CoA + NAD+ <=> 3-Oxotetradecanoyl-CoA + NADH (R04739, EC 1.1.1.35). Catalysed by 3-hydroxyacyl-CoA dehydrogenase / enoyl-CoA hydratase / 3-hydroxybutyryl-CoA epimerase: E0F26_06935; 3-hydroxyacyl-CoA dehydrogenase: E0F26_10090.
8. 3-Oxotetradecanoyl-CoA <=> Lauroyl-CoA + Acetyl-CoA. Lauroyl-CoA + Acetyl-CoA <=> CoA + 3-Oxotetradecanoyl-CoA (R03858, EC 2.3.1.16). Catalysed by acetyl-CoA acyltransferase: E0F26_00445, E0F26_01265, E0F26_07525, E0F26_07560.
9. Lauroyl-CoA => 2-trans-Dodecenoyl-CoA. Lauroyl-CoA + FAD <=> 2-trans-Dodecenoyl-CoA + FADH2 (R03857, EC 1.3.8.7, 1.3.8.8). Catalysed by acyl-CoA dehydrogenase: E0F26_00460, E0F26_04470, E0F26_05005, E0F26_07120, E0F26_08215, E0F26_08945; long-chain-acyl-CoA dehydrogenase: E0F26_10115, E0F26_10315.
10. 2-trans-Dodecenoyl-CoA <=> (S)-3-Hydroxydodecanoyl-CoA. (S)-3-Hydroxydodecanoyl-CoA <=> 2-trans-Dodecenoyl-CoA + H2O (R04170, EC 4.2.1.17). Catalysed by 3-hydroxyacyl-CoA dehydrogenase / enoyl-CoA hydratase / 3-hydroxybutyryl-CoA epimerase: E0F26_06935; enoyl-CoA hydratase: E0F26_05115.
11. (S)-3-Hydroxydodecanoyl-CoA <=> 3-Oxododecanoyl-CoA. (S)-3-Hydroxydodecanoyl-CoA + NAD+ <=> 3-Oxododecanoyl-CoA + NADH + H+ (R04741, EC 1.1.1.35). Catalysed by 3-hydroxyacyl-CoA dehydrogenase / enoyl-CoA hydratase / 3-hydroxybutyryl-CoA epimerase: E0F26_06935; 3-hydroxyacyl-CoA dehydrogenase: E0F26_10090.
12. 3-Oxododecanoyl-CoA <=> Decanoyl-CoA + Acetyl-CoA. Decanoyl-CoA + Acetyl-CoA <=> CoA + 3-Oxododecanoyl-CoA (R04742, EC 2.3.1.16). Catalysed by acetyl-CoA acyltransferase: E0F26_00445, E0F26_01265, E0F26_07525, E0F26_07560.
13. Decanoyl-CoA => trans-Dec-2-enoyl-CoA. Decanoyl-CoA + FAD <=> trans-Dec-2-enoyl-CoA + FADH2 (R04754, EC 1.3.8.7, 1.3.8.8). Catalysed by acyl-CoA dehydrogenase: E0F26_00460, E0F26_04470, E0F26_05005, E0F26_07120, E0F26_08215, E0F26_08945; long-chain-acyl-CoA dehydrogenase: E0F26_10115, E0F26_10315.
14. trans-Dec-2-enoyl-CoA <=> (S)-Hydroxydecanoyl-CoA. (S)-Hydroxydecanoyl-CoA <=> trans-Dec-2-enoyl-CoA + H2O (R04744, EC 4.2.1.17). Catalysed by 3-hydroxyacyl-CoA dehydrogenase / enoyl-CoA hydratase / 3-hydroxybutyryl-CoA epimerase: E0F26_06935; enoyl-CoA hydratase: E0F26_05115.
15. (S)-Hydroxydecanoyl-CoA <=> 3-Oxodecanoyl-CoA. (S)-Hydroxydecanoyl-CoA + NAD+ <=> 3-Oxodecanoyl-CoA + NADH + H+ (R04743, EC 1.1.1.35). Catalysed by 3-hydroxyacyl-CoA dehydrogenase: E0F26_10090.
16. 3-Oxodecanoyl-CoA <=> Octanoyl-CoA + Acetyl-CoA. Octanoyl-CoA + Acetyl-CoA <=> CoA + 3-Oxodecanoyl-CoA (R03778, EC 2.3.1.16). Catalysed by acetyl-CoA acyltransferase: E0F26_00445, E0F26_01265, E0F26_07525, E0F26_07560.
17. Octanoyl-CoA => trans-Oct-2-enoyl-CoA. Octanoyl-CoA + FAD <=> trans-Oct-2-enoyl-CoA + FADH2 (R03777, EC 1.3.8.7, 1.3.8.8). Catalysed by acyl-CoA dehydrogenase: E0F26_00460, E0F26_04470, E0F26_05005, E0F26_07120, E0F26_08215, E0F26_08945; long-chain-acyl-CoA dehydrogenase: E0F26_10115, E0F26_10315.
18. trans-Oct-2-enoyl-CoA <=> (S)-3-Hydroxyoctanoyl-CoA. (S)-3-Hydroxyoctanoyl-CoA <=> trans-Oct-2-enoyl-CoA + H2O (R04746, EC 4.2.1.17). Catalysed by 3-hydroxyacyl-CoA dehydrogenase / enoyl-CoA hydratase / 3-hydroxybutyryl-CoA epimerase: E0F26_06935; enoyl-CoA hydratase: E0F26_05115.
19. (S)-3-Hydroxyoctanoyl-CoA <=> 3-Oxooctanoyl-CoA. (S)-3-Hydroxyoctanoyl-CoA + NAD+ <=> 3-Oxooctanoyl-CoA + NADH + H+ (R04745, EC 1.1.1.35). Catalysed by 3-hydroxyacyl-CoA dehydrogenase / enoyl-CoA hydratase / 3-hydroxybutyryl-CoA epimerase: E0F26_06935; 3-hydroxyacyl-CoA dehydrogenase: E0F26_10090.
20. 3-Oxooctanoyl-CoA <=> Hexanoyl-CoA + Acetyl-CoA. Hexanoyl-CoA + Acetyl-CoA <=> CoA + 3-Oxooctanoyl-CoA (R04747, EC 2.3.1.16). Catalysed by acetyl-CoA acyltransferase: E0F26_00445, E0F26_01265, E0F26_07525, E0F26_07560.
21. Hexanoyl-CoA => trans-Hex-2-enoyl-CoA. Hexanoyl-CoA + FAD <=> trans-Hex-2-enoyl-CoA + FADH2 (R04751, EC 1.3.8.7, 1.3.8.8). Catalysed by acyl-CoA dehydrogenase: E0F26_00460, E0F26_04470, E0F26_05005, E0F26_07120, E0F26_08215, E0F26_08945; long-chain-acyl-CoA dehydrogenase: E0F26_10115, E0F26_10315.
22. trans-Hex-2-enoyl-CoA <=> (S)-Hydroxyhexanoyl-CoA. (S)-Hydroxyhexanoyl-CoA <=> trans-Hex-2-enoyl-CoA + H2O (R04749, EC 4.2.1.17). Catalysed by 3-hydroxyacyl-CoA dehydrogenase / enoyl-CoA hydratase / 3-hydroxybutyryl-CoA epimerase: E0F26_06935.
23. (S)-Hydroxyhexanoyl-CoA <=> 3-Oxohexanoyl-CoA. (S)-Hydroxyhexanoyl-CoA + NAD+ <=> 3-Oxohexanoyl-CoA + NADH + H+ (R04748, EC 1.1.1.35). Catalysed by 3-hydroxyacyl-CoA dehydrogenase / enoyl-CoA hydratase / 3-hydroxybutyryl-CoA epimerase: E0F26_06935; 3-hydroxyacyl-CoA dehydrogenase: E0F26_10090.
24. 3-Oxohexanoyl-CoA <=> Butanoyl-CoA + Acetyl-CoA. Acetyl-CoA + Butanoyl-CoA <=> CoA + 3-Oxohexanoyl-CoA (R01177, EC 2.3.1.16, 2.3.1.9). Catalysed by acetyl-CoA C-acetyltransferase: E0F26_00445, E0F26_00525, E0F26_00530, E0F26_01265, E0F26_04960, E0F26_06930, E0F26_07525, E0F26_09965, E0F26_10655; acetyl-CoA acyltransferase: E0F26_00445, E0F26_01265, E0F26_07525, E0F26_07560.
25. Butanoyl-CoA => Crotonoyl-CoA. Butanoyl-CoA + FAD <=> FADH2 + Crotonoyl-CoA (R01175, EC 1.3.8.7). Catalysed by acyl-CoA dehydrogenase: E0F26_00460, E0F26_04470, E0F26_05005, E0F26_07120, E0F26_08215, E0F26_08945.
26. Crotonoyl-CoA <=> (S)-3-Hydroxybutanoyl-CoA. (S)-3-Hydroxybutanoyl-CoA <=> Crotonoyl-CoA + H2O (R03026, EC 4.2.1.17). Catalysed by 3-hydroxyacyl-CoA dehydrogenase / enoyl-CoA hydratase / 3-hydroxybutyryl-CoA epimerase: E0F26_06935; enoyl-CoA hydratase: E0F26_05115.
27. (S)-3-Hydroxybutanoyl-CoA <=> Acetoacetyl-CoA. (S)-3-Hydroxybutanoyl-CoA + NAD+ <=> Acetoacetyl-CoA + NADH + H+ (R01975, EC 1.1.1.35). Catalysed by 3-hydroxyacyl-CoA dehydrogenase / enoyl-CoA hydratase / 3-hydroxybutyryl-CoA epimerase: E0F26_06935; 3-hydroxyacyl-CoA dehydrogenase: E0F26_10090.
28. Acetoacetyl-CoA <=> Acetyl-CoA. 2 Acetyl-CoA <=> CoA + Acetoacetyl-CoA (R00238, EC 2.3.1.16, 2.3.1.9). Catalysed by acetyl-CoA C-acetyltransferase: E0F26_00445, E0F26_00525, E0F26_00530, E0F26_01265, E0F26_04960, E0F26_06930, E0F26_07525, E0F26_09965, E0F26_10655; acetyl-CoA acyltransferase: E0F26_00445, E0F26_01265, E0F26_07525, E0F26_07560.

[Further reactions]
- Hexadecanoic acid <=> Palmitoyl-CoA. ATP + Hexadecanoic acid + CoA <=> AMP + Palmitoyl-CoA + Diphosphate (R01280, EC 6.2.1.3). Catalysed by long-chain-fatty-acid---CoA ligase: E0F26_01075, E0F26_04415, E0F26_10870.
- (S)-3-Hydroxybutanoyl-CoA <=> (R)-3-Hydroxybutanoyl-CoA (R03276, EC 5.1.2.3). Catalysed by 3-hydroxyacyl-CoA dehydrogenase / enoyl-CoA hydratase / 3-hydroxybutyryl-CoA epimerase: E0F26_06935.
- Glutaryl-CoA => Crotonoyl-CoA. Glutaryl-CoA + FAD <=> FADH2 + Crotonoyl-CoA + CO2 (R02487, EC 1.3.8.6). Catalysed by glutaryl-CoA dehydrogenase: E0F26_06620.
- Primary alcohol <=> Aldehyde. Primary alcohol + NAD+ <=> Aldehyde + NADH + H+ (R00623, EC 1.1.1.1). Catalysed by S-(hydroxymethyl)glutathione dehydrogenase / alcohol dehydrogenase: E0F26_05100.
- Aldehyde <=> Fatty acid. Aldehyde + NAD+ + H2O <=> Fatty acid + NADH + H+ (R00631, EC 1.2.1.3). Catalysed by aldehyde dehydrogenase (NAD+): E0F26_10305.
- Oxidized rubredoxin => Reduced rubredoxin. 2 Reduced rubredoxin + NAD+ + H+ <=> 2 Oxidized rubredoxin + NADH (R02000, EC 1.18.1.1). Catalysed by rubredoxin---NAD+ reductase: E0F26_07565.

[Compounds on the reference map, across all species]
CoA; Acetyl-CoA; Aldehyde; Butanoyl-CoA; Palmitoyl-CoA; Fatty acid; Primary alcohol; Acyl-carrier protein; Hexadecanoic acid; Acetoacetyl-CoA; Reduced rubredoxin; Oxidized rubredoxin; Glutarate; Hexadecanal; Glutaryl-CoA; Long-chain fatty acid; 1-Hexadecanol; Crotonoyl-CoA; (S)-3-Hydroxybutanoyl-CoA; Alkane; Lauroyl-CoA; Octanoyl-CoA; Tetradecanoyl-CoA; L-Palmitoylcarnitine; 2-trans-Dodecenoyl-CoA; omega-Hydroxy fatty acid; (R)-3-Hydroxybutanoyl-CoA; alpha-Hydroxy fatty acid; (S)-3-Hydroxyhexadecanoyl-CoA; 3-Oxopalmitoyl-CoA; (S)-3-Hydroxytetradecanoyl-CoA; 3-Oxotetradecanoyl-CoA; (S)-3-Hydroxydodecanoyl-CoA; 3-Oxododecanoyl-CoA; (S)-Hydroxydecanoyl-CoA; 3-Oxodecanoyl-CoA; (S)-3-Hydroxyoctanoyl-CoA; 3-Oxooctanoyl-CoA; (S)-Hydroxyhexanoyl-CoA; 3-Oxohexanoyl-CoA; Hexanoyl-CoA; trans-Hex-2-enoyl-CoA; trans-Hexadec-2-enoyl-CoA; trans-Tetradec-2-enoyl-CoA; Decanoyl-CoA; trans-Dec-2-enoyl-CoA; trans-Oct-2-enoyl-CoA; trans,cis-Lauro-2,6-dienoyl-CoA; cis,cis-3,6-Dodecadienoyl-CoA; Long-chain acyl-[acyl-carrier protein]

The pathway described above: Fatty acid degradation - Candidatus Paraluminiphilus aquimaris
KEGG pathway paqm00071
Class: Metabolism > Lipid metabolism

[Modules complete in this genome]
- beta-Oxidation, acyl-CoA synthesis (M00086)
- beta-Oxidation (M00087)

[Related pathways]
- Citrate cycle (TCA cycle); Fatty acid biosynthesis; Glycerolipid metabolism; Glyoxylate and dicarboxylate metabolism; Butanoate metabolism
